# Ribosome biogenesis in eukaryotes - Xenorhabdus taiwanensis
KEGG pathway xta03008
Organism: Xenorhabdus taiwanensis (Prokaryotes > Bacteria > Enterobacteria > Xenorhabdus)
Projected from a reference pathway through KEGG orthologs, so not all of it need apply to this organism.
Only part of this genome's gene assignments is listed here.
Class: Genetic Information Processing > Translation

## Genes
- rnc (TCT1_23550): ribonuclease III [K03685; EC 3.1.26.3]
- orn (TCT1_33650): oligoribonuclease [K13288; EC 3.1.-.-]
